Trehalose biosynthesis in Puccinia graminis f. sp. tritici

Class: Glycan biosynthesis. Proteins placed by automatic annotation (unreviewed entries).

Member: trehalose-phosphatase (EC 3.1.3.12). Genes: PGT21_009776 (A0A5B0LJ42), PGT21_017315 (A0A5B0NLB3), PGT21_017410 (A0A5B0NVQ7)
  alpha,alpha-trehalose 6-phosphate + H2O = alpha,alpha-trehalose + phosphate [RHEA:23420]
